EMBL GEMs Paenibacillus swuensis DY6: Cofactor and Prosthetic Group Biosynthesis
Organism: Paenibacillus swuensis DY6
113 reactions and 98 genes.
The model file names no subsystems; reactions are grouped by the subsystem or pathway that their identifiers have in BiGG, VMH, KEGG or MetaCyc, so a group may be only a fragment of its pathway.

- Apoprotein + CoA → Acyl carrier protein + H+ + Adenosine 3',5'-bisphosphate in the cytosol. Acyl-carrier protein synthase (EC 2.7.8.7), encoded by WP_068604071.1.
- Chorismate + L-Glutamine → 4-amino-4-deoxychorismate + L-Glutamate in the cytosol. 4-amino-4-deoxychorismate synthase (EC 2.6.1.85), encoded by WP_068605284.1 and WP_068605286.1.
- 4-amino-4-deoxychorismate → 4-Aminobenzoate + H+ + Pyruvate in the cytosol. 4-aminobenzoate synthase (EC 4.1.3.38), encoded by WP_068605282.1 or WP_068611110.1.
- 4-Aminobenzoate + 6-hydroxymethyl-dihydropterin pyrophosphate → Dihydropteroate + Diphosphate in the cytosol. Dihydropteroate synthase (EC 2.5.1.15), encoded by WP_068605280.1.
- ATP + Dihydropteroate + L-Glutamate → ADP + 7,8-Dihydrofolate + H+ + Phosphate in the cytosol. Dihydrofolate synthase (EC 6.3.2.17), encoded by WP_068607416.1.
- 7,8-Dihydrofolate + H+ + NADPH ⇌ NADP+ + 5,6,7,8-Tetrahydrofolate in the cytosol. Dihydrofolate reductase (EC 1.5.1.3), encoded by WP_068608863.1.
- Glyceraldehyde 3-phosphate + H+ + Pyruvate → CO2 + 1-deoxy-D-xylulose 5-phosphate in the cytosol. 1-deoxy-D-xylulose 5-phosphate synthase (EC 2.2.1.7), encoded by WP_068609450.1.
- 1-deoxy-D-xylulose 5-phosphate + H+ + NADPH → 2-C-methyl-D-erythritol 4-phosphate + NADP+ in the cytosol. 1-deoxy-D-xylulose reductoisomerase (EC 1.1.1.267), encoded by WP_068608399.1.
- 2-C-methyl-D-erythritol 4-phosphate + CTP + H+ → 4-(cytidine 5'-diphospho)-2-C-methyl-D-erythritol + Diphosphate in the cytosol. 2-C-methyl-D-erythritol 4-phosphate cytidylyltransferase (EC 2.7.7.60), encoded by WP_068606541.1.
- 4-(cytidine 5'-diphospho)-2-C-methyl-D-erythritol + ATP → 2-phospho-4-(cytidine 5'-diphospho)-2-C-methyl-D-erythritol + ADP + H+ in the cytosol. 4-(cytidine 5'-diphospho)-2-C-methyl-D-erythritol kinase (EC 2.7.1.148), encoded by WP_068605346.1.
- 2-phospho-4-(cytidine 5'-diphospho)-2-C-methyl-D-erythritol → 2-C-methyl-D-erythritol 2,4-cyclodiphosphate + CMP in the cytosol. 2-C-methyl-D-erythritol 2,4-cyclodiphosphate synthase (EC 4.6.1.12), encoded by WP_068606543.1.
- 2-C-methyl-D-erythritol 2,4-cyclodiphosphate + NADH → 1-hydroxy-2-methyl-2-(E)-butenyl 4-diphosphate + H2O + NAD+ in the cytosol. 2C-methyl-D-erythritol 2,4 cyclodiphosphate dehydratase, encoded by WP_068604846.1 or WP_068607375.1.
- H+ + 1-hydroxy-2-methyl-2-(E)-butenyl 4-diphosphate + NADH → Dimethylallyl diphosphate + H2O + NAD+ in the cytosol. 1-hydroxy-2-methyl-2-(E)-butenyl 4-diphosphate reductase (dmpp) (EC 1.17.1.2), encoded by WP_068610576.1 or WP_082882613.1.
- Dimethylallyl diphosphate + Isopentenyl diphosphate → Geranyl diphosphate + Diphosphate in the cytosol. Dimethylallyltranstransferase (EC 2.5.1.1), encoded by WP_068611215.1.
- Geranyl diphosphate + Isopentenyl diphosphate → Farnesyl diphosphate + Diphosphate in the cytosol. Geranyltranstransferase (EC 2.5.1.10), encoded by WP_068607608.1 or WP_068611215.1.
- Farnesyl diphosphate + H2O + Protoheme → Heme O + Diphosphate in the cytosol. Heme O synthase (EC 2.5.1.-), encoded by WP_068610677.1.
- Farnesyl diphosphate + 5 Isopentenyl diphosphate → All-trans-Octaprenyl diphosphate + 5 Diphosphate in the cytosol. Octaprenyl pyrophosphate synthase (EC 2.5.1.90), no gene assigned.
- 1,4-Dihydroxy-2-naphthoate + H+ + All-trans-Octaprenyl diphosphate → 2-Demethylmenaquinol 8 + CO2 + Diphosphate in the cytosol. 1,4-dihydroxy-2-naphthoate octaprenyltransferase (EC 2.5.1.74), encoded by WP_068607657.1 or (WP_068609239.1 and WP_082882612.1).
- Isopentenyl diphosphate ⇌ Dimethylallyl diphosphate in the cytosol. Isopentenyl-diphosphate D-isomerase (EC 5.3.3.2), encoded by WP_068607617.1.
- H+ + 1-hydroxy-2-methyl-2-(E)-butenyl 4-diphosphate + NADH → H2O + Isopentenyl diphosphate + NAD+ in the cytosol. 1-hydroxy-2-methyl-2-(E)-butenyl 4-diphosphate reductase (ipdp) (EC 1.17.1.2), encoded by WP_068610576.1 or WP_082882613.1.
- ATP + L-Cysteine + 1-deoxy-D-xylulose 5-phosphate + L-Tyrosine → 4-Methyl-5-(2-phosphoethyl)-thiazole + L-Alanine + AMP + CO2 + H+ + H2O + Diphosphate + 4-Hydroxy-benzyl alcohol in the cytosol. Thiazole phosphate synthesis, encoded by WP_068607509.1 and WP_082882557.1.
- 2-Methyl-4-amino-5-hydroxymethylpyrimidine diphosphate + 4-Methyl-5-(2-phosphoethyl)-thiazole + H+ → Diphosphate + Thiamin monophosphate in the cytosol. Thiamine-phosphate diphosphorylase (EC 2.5.1.3), encoded by WP_068605867.1 or WP_082882740.1.
- ATP + Thiamin monophosphate → ADP + Thiamine diphosphate in the cytosol. Thiamine-phosphate kinase (EC 2.7.4.16), no gene assigned.
- L-Alanine + Pyridoxal 5'-phosphate → Pyridoxamine 5'-phosphate + Pyruvate in the cytosol. Alanine transaminase, encoded by WP_068609817.1.
- H2O + Pyridoxamine 5'-phosphate → Phosphate + Pyridoxamine in the cytosol. Hypothetical enyme (EC 3.1.3.74), encoded by WP_068609005.1.
- H2O + O2 + Pyridoxamine 5'-phosphate → Hydrogen peroxide + Ammonium + Pyridoxal 5'-phosphate in the cytosol. Pyridoxamine 5'-phosphate oxidase (EC 1.4.3.5), no gene assigned.
- D-Alanine + Pyridoxal 5'-phosphate → Pyridoxamine 5'-phosphate + Pyruvate in the cytosol. D-alanine transaminase, encoded by WP_068609817.1.
- H2O + Pyridoxal 5'-phosphate → Phosphate + Pyridoxal in the cytosol. Pyridoxal 5-phosphate phosphatase (EC 3.1.3.74), encoded by WP_068603240.1 or WP_068607698.1 or WP_068609005.1 or WP_068611243.1.
- ATP + Pyridoxal → ADP + H+ + Pyridoxal 5'-phosphate in the cytosol. Pyridoxal kinase (EC 2.7.1.35), no gene assigned.
- ATP + Dehydroglycine + 1-deoxy-D-xylulose 5-phosphate + H+ + IscS with bound sulfur + NADPH → 4-Methyl-5-(2-phosphoethyl)-thiazole + AMP + CO2 + 2 H2O + IscS sulfur acceptor protein + NADP+ + Diphosphate in the cytosol. Thiazole phosphate synthesis, encoded by WP_068605869.1 and WP_068607521.1 and WP_082882721.1 and WP_082882740.1.
- L-Cysteine + IscS sulfur acceptor protein → L-Alanine + IscS with bound sulfur in the cytosol. ISC Cysteine desulfuration, encoded by WP_068607521.1.
- [2Fe-1S] desulfurated iron-sulfur cluster + IscS with bound sulfur + IscU scaffold protein → 4 H+ + IscS sulfur acceptor protein + IscU with bound [2Fe-2S] cluster in the cytosol. ISC [2Fe-2S] regeneration, encoded by (WP_068603222.1 and WP_068607521.1) or (WP_068607521.1 and WP_068610359.1).
- FADH2 + 2 Fe2+ + 2 IscS with bound sulfur + IscU with bound [2Fe-2S] cluster → FAD + 6 H+ + 2 IscS sulfur acceptor protein + IscU with two bound [2Fe-2S] clusters in the cytosol. ISC [2Fe-2S] Synthesis II, encoded by WP_068603222.1 and WP_068607521.1.
- FADH2 + 2 H+ + IscU with two bound [2Fe-2S] clusters → FAD + IscU with bound [4Fe-4S] cluster in the cytosol. ISC [4Fe-4S] Reduction, encoded by WP_068610359.1 or (WP_068603222.1 and WP_068607521.1).
- 4 H+ + IscU with bound [4Fe-4S] cluster → [4Fe-4S] iron-sulfur cluster + IscU scaffold protein in the cytosol. ISC [4Fe-4S] Transfer, encoded by (WP_068603215.1 and WP_068610359.1) or (WP_068603222.1 and WP_068607521.1).
- [4Fe-4S] iron-sulfur cluster + 2 S-Adenosyl-L-methionine + H+ + NAD+ + Octanoate (protein bound) → [2Fe-2S] iron-sulfur cluster + 2 5'-Deoxyadenosine + 2 Fe2+ + Lipoate (protein bound) + 2 L-Methionine + NADH in the cytosol. Lipoate synthase, encoded by WP_068603288.1.
- [2Fe-2S] iron-sulfur cluster + S-Adenosyl-L-methionine + Dethiobiotin → [2Fe-1S] desulfurated iron-sulfur cluster + Biotin + 5'-Deoxyadenosine + H+ + L-Methionine in the cytosol. Biotin synthase, no gene assigned.
- Dethiobiotin + 2 Sulfur ⇌ Biotin + Hydrogen sulfide in the cytosol. Biotin synthase (EC 2.8.1.6), no gene assigned.
- 5'-Deoxyadenosine + H2O → 5'-deoxyribose + Adenine in the cytosol. 5'-deoxyadenosine nuclosidase, encoded by WP_068608117.1.
- Fe2+ + Protoporphyrin → 2 H+ + Protoheme in the cytosol. Ferrochelatase (EC 4.99.1.1), no gene assigned.
- Fe2+ + Sirohydrochlorin → 3 H+ + Siroheme in the cytosol. Sirohydrochlorin ferrochelatase (EC 4.99.1.4), encoded by WP_068607403.1.
- 4 H+ + IscU with bound [2Fe-2S] cluster → [2Fe-2S] iron-sulfur cluster + IscU scaffold protein in the cytosol. ISC [2Fe-2S] Transfer, encoded by (WP_068603215.1 and WP_068610359.1) or (WP_068603222.1 and WP_068607521.1).
- IscS with bound sulfur + MoaD Protein with bound AMP + NADH → AMP + IscS sulfur acceptor protein + MoaD Protein with thiocarboxylate + NAD+ in the cytosol. MoaD sulfuration (nadh, assumed), no gene assigned.
- Cyclic pyranopterin monophosphate + Cu2+ + 2 MoaD Protein with thiocarboxylate → 5 H+ + 2 MoaD Protein with carboxylate + Molybdopterin in the cytosol. Molybdopterin synthase, no gene assigned.
- ATP + H+ + MoaD Protein with carboxylate → MoaD Protein with bound AMP + Diphosphate in the cytosol. Molybdopterin synthase sulfurylase, encoded by WP_068607509.1.
- ATP + H+ + Molybdopterin → Adenylated molybdopterin + Diphosphate in the cytosol. Molybdopterin adenylyltransferase (EC 2.7.7.75), encoded by WP_068607140.1.
- Molybdenum cofactor + Adenylated molybdopterin → AMP + Bis-molybdenum cofactor + Cu2+ in the cytosol. Bis-molybdenum cofactor synthase, encoded by WP_082882634.1.
- Bis-molybdenum cofactor + GTP + H+ → Bis-molybdopterin mono-guanine dinucleotide + Diphosphate in the cytosol. Bis-molybdopterin guanine dinucleotide synthase (single GDP), encoded by WP_068610391.1.
- Bis-molybdopterin mono-guanine dinucleotide + GTP + H+ → Bis-molybdopterin guanine dinucleotide + Diphosphate in the cytosol. Bis-molybdopterin guanine dinucleotide synthase, encoded by WP_068610391.1.
- 2 H+ + Molybdate + Adenylated molybdopterin → AMP + Cu2+ + H2O + Molybdenum cofactor in the cytosol. Molybdenum cofactor synthase, encoded by WP_082882634.1.
- ATP + L-Glutamate + TRNA (Glu) → AMP + L-Glutamyl-tRNA(Glu) + Diphosphate in the cytosol. Glutamyl-tRNA synthetase (EC 6.1.1.24), encoded by WP_068606545.1.
- L-Glutamyl-tRNA(Glu) + H+ + NADPH → L-Glutamate 1-semialdehyde + NADP+ + TRNA (Glu) in the cytosol. Glutamyl-tRNA reductase (EC 1.2.1.70), encoded by WP_068607399.1.
- L-Glutamate 1-semialdehyde ⇌ 5-Amino-4-oxopentanoate in the cytosol. Glutamate-1-semialdehyde aminotransferase (EC 5.4.3.8), encoded by WP_068604000.1 or WP_068607410.1.
- 2 5-Amino-4-oxopentanoate → H+ + 2 H2O + Porphobilinogen in the cytosol. Porphobilinogen synthase (EC 4.2.1.24), encoded by WP_068607408.1.
- H2O + 4 Porphobilinogen → Hydroxymethylbilane + 4 Ammonium in the cytosol. Hydroxymethylbilane synthase (EC 4.3.1.8), encoded by WP_068607404.1.
- Hydroxymethylbilane → H2O + Uroporphyrinogen III in the cytosol. Uroporphyrinogen-III synthase (EC 4.2.1.75), encoded by WP_068607406.1.
- 2 S-Adenosyl-L-methionine + Uroporphyrinogen III → 2 S-Adenosyl-L-homocysteine + Dihydrosirohydrochlorin + H+ in the cytosol. Uroporphyrinogen methyltransferase (EC 2.1.1.107), encoded by WP_068607406.1.
- Dihydrosirohydrochlorin + NAD+ → H+ + NADH + Sirohydrochlorin in the cytosol. Sirohydrochlorin dehydrogenase (NAD) (EC 1.3.1.76), encoded by WP_068607403.1.
- 4 H+ + Uroporphyrinogen III → 4 CO2 + Coproporphyrinogen III in the cytosol. Uroporphyrinogen decarboxylase (uroporphyrinogen III) (EC 4.1.1.37), encoded by WP_068610013.1.
- Coproporphyrinogen III + 2 H+ + O2 → 2 CO2 + 2 H2O + Protoporphyrinogen IX in the cytosol. Coproporphyrinogen oxidase (O2 required) (EC 1.3.3.3), encoded by WP_068607679.1.
- 1.5 O2 + Protoporphyrinogen IX → 3 H2O + Protoporphyrin in the cytosol. Protoporphyrinogen oxidase (aerobic) (EC 1.3.3.4), encoded by WP_068608665.1 or WP_082882464.1.
- 2 S-Adenosyl-L-methionine + Coproporphyrinogen III → 2 CO2 + 2 5'-Deoxyadenosine + 2 L-Methionine + Protoporphyrinogen IX in the cytosol. Oxygen Independent coproporphyrinogen-III oxidase (EC 1.3.99.22), encoded by WP_068605864.1.
- L-Glutamate + 2-Oxo-3-hydroxy-4-phosphobutanoate ⇌ 2-Oxoglutarate + O-Phospho-4-hydroxy-L-threonine in the cytosol. O-Phospho-4-hydroxy-L-threonine:2-oxoglutarate aminotransferase (EC 2.6.1.52), encoded by WP_068610564.1.
- H2O + O-Phospho-4-hydroxy-L-threonine → 4-Hydroxy-L-threonine + Phosphate in the cytosol. 4-Hydroxy-L-threonine synthase (EC 4.2.3.1), encoded by WP_082882526.1.
- 4-Hydroxy-L-threonine + ATP → ADP + H+ + O-Phospho-4-hydroxy-L-threonine in the cytosol. 4-Hydroxy-L-threonine kinase (EC 2.7.1), no gene assigned.
- 2-Demethylmenaquinone 8 + S-Adenosyl-L-methionine → S-Adenosyl-L-homocysteine + H+ + Menaquinone 8 in the cytosol. S-adenosylmethione:2-demethylmenaquinone methyltransferase, encoded by WP_068608069.1.
- L-Aspartate + H+ → Beta-Alanine + CO2 in the cytosol. Aspartate 1-decarboxylase (EC 4.1.1.15), encoded by WP_068609173.1.
- Beta-Alanine + ATP + (R)-Pantoate → AMP + H+ + (R)-Pantothenate + Diphosphate in the cytosol. Pantothenate synthase (EC 6.3.2.1), encoded by WP_068609175.1.
- ATP + (R)-Pantothenate → D-4'-Phosphopantothenate + ADP + H+ in the cytosol. Pantothenate kinase (EC 2.7.1.33), encoded by WP_068605293.1 or WP_068609580.1.
- L-Aspartate + O2 → H+ + Hydrogen peroxide + Iminoaspartate in the cytosol. L-aspartate oxidase (EC 1.4.3.16), no gene assigned.
- Dihydroxyacetone phosphate + Iminoaspartate → 2 H2O + Phosphate + Quinolinate in the cytosol. Quinolinate synthase (EC 2.5.1.72), encoded by WP_068605298.1.
- 2 H+ + 5-Phospho-alpha-D-ribose 1-diphosphate + Quinolinate → CO2 + Nicotinate D-ribonucleotide + Diphosphate in the cytosol. Nicotinate-nucleotide diphosphorylase (carboxylating) (EC 2.4.2.19), encoded by WP_068605295.1.
- GTP + H2O → Cyclic pyranopterin monophosphate + Diphosphate in the cytosol. Cyclic pyranopterin monophosphate synthase (EC 4.1.99.18), no gene assigned.
- D-Ribulose 5-phosphate → 3,4-dihydroxy-2-butanone 4-phosphate + Formate + H+ in the cytosol. 3,4-Dihydroxy-2-butanone-4-phosphate synthase (EC 4.1.99.12), encoded by WP_068609318.1.
- 4-(1-D-Ribitylamino)-5-aminouracil + 3,4-dihydroxy-2-butanone 4-phosphate → 6,7-Dimethyl-8-(1-D-ribityl)lumazine + 2 H2O + Phosphate in the cytosol. Riboflavin synthase (EC 2.5.1.78), encoded by WP_068609316.1 or (WP_068609316.1 and WP_068609320.1).
- 2 6,7-Dimethyl-8-(1-D-ribityl)lumazine → 4-(1-D-Ribitylamino)-5-aminouracil + Riboflavin in the cytosol. Riboflavin synthase (EC 2.5.1.9), encoded by WP_068609316.1 or (WP_068609316.1 and WP_068609320.1).
- ATP + Riboflavin → ADP + FMN + H+ in the cytosol. Riboflavin kinase (EC 2.7.1.26), encoded by WP_082882576.1.
- ATP + FMN + H+ → FAD + Diphosphate in the cytosol. FMN adenylyltransferase (EC 2.7.7.2), encoded by WP_082882576.1.
- FMN + H+ + NADH → Reduced FMN + NAD+ in the cytosol. FMN reductase (EC 1.5.1.42), encoded by WP_068604995.1 or WP_068611028.1.
- FMN + H+ + NADPH → Reduced FMN + NADP+ in the cytosol. FMN reductase (EC 1.5.1.39), encoded by WP_068604995.1.
- D-Erythrose 4-phosphate + H2O + NAD+ ⇌ 4-Phospho-D-erythronate + 2 H+ + NADH in the cytosol. Erythrose 4-phosphate dehydrogenase (EC 1.2.1.72), no gene assigned.
- 4-Phospho-D-erythronate + NAD+ ⇌ H+ + NADH + 2-Oxo-3-hydroxy-4-phosphobutanoate in the cytosol. Erythronate 4-phosphate (4per) dehydrogenase (EC 1.1.1.290), encoded by WP_068606146.1.
- Oxidized glutathione + H+ + NADPH ⇌ 2 Reduced glutathione + NADP+ in the cytosol. Glutathione oxidoreductase (EC 1.8.1.7), no gene assigned.
- Reduced glutathione + H2O → Cys-Gly + L-Glutamate in the periplasm. Glutathione hydralase (periplasmic) (EC 3.4.19, 3.4.19.13), encoded by WP_068608547.1.
- GTP + H2O → 2-Amino-4-hydroxy-6-(erythro-1,2,3-trihydroxypropyl)dihydropteridine triphosphate + Formate + H+ in the cytosol. GTP cyclohydrolase I (EC 3.5.4.16), encoded by WP_068604553.1 or WP_068610795.1.
- 2-Amino-4-hydroxy-6-(erythro-1,2,3-trihydroxypropyl)dihydropteridine triphosphate + H2O → Dihydroneopterin monophosphate + H+ + Diphosphate in the cytosol. Dihydroneopterin triphosphate pyrophosphatase (EC 3.6.1.67), encoded by WP_068603432.1 or WP_068609823.1.
- Dihydroneopterin monophosphate + H2O → Dihydroneopterin + Phosphate in the cytosol. Dihydroneopterin monophosphate dephosphorylase (EC 3.6.1.-), encoded by WP_068603432.1 or WP_068609823.1.
- Dihydroneopterin ⇌ 6-hydroxymethyl dihydropterin + Glycolaldehyde in the cytosol. Dihydroneopterin aldolase reversible (EC 4.1.2.25), encoded by WP_068610528.1.
- 6-hydroxymethyl dihydropterin + ATP → 6-hydroxymethyl-dihydropterin pyrophosphate + AMP + H+ in the cytosol. 6-hydroxymethyl-dihydropterin pyrophosphokinase (EC 2.7.6.3), no gene assigned.
- GTP + 3 H2O → 2,5-Diamino-6-(ribosylamino)-4-(3H)-pyrimidinone 5'-phosphate + Formate + 2 H+ + Diphosphate in the cytosol. GTP cyclohydrolase II (25drapp) (EC 3.5.4.25), no gene assigned.
- 2,5-Diamino-6-(ribosylamino)-4-(3H)-pyrimidinone 5'-phosphate + H+ + H2O → 5-Amino-6-(5'-phosphoribosylamino)uracil + Ammonium in the cytosol. Diaminohydroxyphosphoribosylaminopryrimidine deaminase (25drapp) (EC 3.5.4.26), encoded by WP_068611206.1.
- 5-Amino-6-(5'-phosphoribosylamino)uracil + H+ + NADPH → 5-Amino-6-(5'-phosphoribitylamino)uracil + NADP+ in the cytosol. 5-amino-6-(5-phosphoribosylamino)uracil reductase (EC 1.1.1.193), encoded by WP_068611206.1.
- 5-Amino-6-(5'-phosphoribitylamino)uracil + H2O → 4-(1-D-Ribitylamino)-5-aminouracil + Phosphate in the cytosol. Pyrimidine phosphatase (EC 3.1.3.-), no gene assigned.
- ATP + GTP → AMP + Guanosine 3'-diphosphate 5'-triphosphate + H+ in the cytosol. GTP diphosphokinase (EC 2.7.6.5), encoded by WP_068607503.1 or WP_068611245.1.
- Guanosine 3'-diphosphate 5'-triphosphate + H2O → GTP + Diphosphate in the cytosol. Guanosine 3'-diphosphate 5'-triphosphate 3'-diphosphatase (EC 3.1.7.2), no gene assigned.
- 4-Amino-5-hydroxymethyl-2-methylpyrimidine + ATP → 4-Amino-2-methyl-5-phosphomethylpyrimidine + ADP + H+ in the cytosol. Hydroxymethylpyrimidine kinase (ATP) (EC 2.7.1.49), encoded by WP_068605868.1.
- 4-Amino-2-methyl-5-phosphomethylpyrimidine + ATP → 2-Methyl-4-amino-5-hydroxymethylpyrimidine diphosphate + ADP in the cytosol. Phosphomethylpyrimidine kinase (EC 2.7.4.7), encoded by WP_068605868.1.
- 2-Methyl-4-amino-5-hydroxymethylpyrimidine diphosphate + H2O → 4-Amino-2-methyl-5-phosphomethylpyrimidine + H+ + Phosphate in the cytosol. 2-Methyl-4-amino-5-hydroxymethylpyrimidine diphosphatase, encoded by WP_068607698.1.
- H+ + Octanoyl-ACP (n-C8:0ACP) → Acyl carrier protein + Octanoate (protein bound) in the cytosol. Lipoyl(octanoyl) transferase, encoded by WP_068609393.1.
- 3-Methyl-2-oxobutanoate + H2O + 5,10-Methylenetetrahydrofolate → 2-Dehydropantoate + 5,6,7,8-Tetrahydrofolate in the cytosol. 3-methyl-2-oxobutanoate hydroxymethyltransferase (EC 2.1.2.11), encoded by WP_068609180.1.
- 2-Dehydropantoate + H+ + NADPH → NADP+ + (R)-Pantoate in the cytosol. 2-dehydropantoate 2-reductase (EC 1.1.1.169), encoded by WP_068605832.1 or WP_082882559.1.
- H2O + NAD+ → AMP + 2 H+ + NMN in the cytosol. NAD diphosphatase (EC 3.6.1.9), encoded by WP_068611057.1.
- ATP + H+ + NMN → NAD+ + Diphosphate in the cytosol. Nicotinamide-nucleotide adenylyltransferase (EC 2.7.7.18), encoded by WP_068607642.1.
- ATP + NAD+ → ADP + H+ + NADP+ in the cytosol. NAD kinase (EC 2.7.1.23), encoded by WP_068603286.1.
- ATP + Deamino-NAD+ + Ammonium → AMP + H+ + NAD+ + Diphosphate in the cytosol. NAD synthase (nh3) (EC 6.3.1.5), encoded by WP_068604073.1 or WP_068607517.1.
- H2O + Nicotinamide → Nicotinate + Ammonium in the cytosol. Nicotinamidase (EC 3.5.1.19), encoded by WP_068604922.1.
- ATP + H+ + Octanoate (n-C8:0) → AMP + Octanoate (protein bound) + Diphosphate in the cytosol. Octanoate non-lipoylated apo domain ligase, encoded by WP_068608844.1.
- N-((R)-4-Phosphopantothenoyl)-L-cysteine + H+ → CO2 + Pantetheine 4'-phosphate in the cytosol. Phosphopantothenoylcysteine decarboxylase (EC 4.1.1.36), encoded by WP_068608189.1.
- ATP + H+ + Pantetheine 4'-phosphate → Dephospho-CoA + Diphosphate in the cytosol. Pantetheine-phosphate adenylyltransferase (EC 2.7.7.3), encoded by WP_068608246.1.
- ATP + Dephospho-CoA → ADP + CoA + H+ in the cytosol. Dephospho-CoA kinase (EC 2.7.1.24), encoded by WP_068610117.1.
- S-Adenosyl-L-methionine + NADPH + L-Tyrosine → P-Cresol + 5'-Deoxyadenosine + Dehydroglycine + H+ + L-Methionine + NADP+ in the cytosol. Tyrosine lyase (EC 4.1.99.19), encoded by WP_082882739.1.
- H2O + Pyridoxine 5'-phosphate → Phosphate + Pyridoxine in the cytosol. Pyridoxine 5-phosphate phosphatase (EC 3.1.3.74), encoded by WP_068603240.1 or WP_068609005.1 or WP_068611243.1.
- ATP + Pyridoxine → ADP + H+ + Pyridoxine 5'-phosphate in the cytosol. Pyridoxine kinase (EC 2.7.1.35), no gene assigned.

Genes: WP_068607698.1, WP_082882526.1, WP_068608117.1, WP_068604071.1, WP_068605282.1, WP_068611110.1, WP_068605284.1, WP_068605286.1, WP_068609817.1, WP_068608069.1, WP_068611206.1, WP_068609173.1, WP_082882634.1, WP_068610391.1, WP_068605346.1, WP_068607679.1, WP_068605864.1, WP_068609318.1, WP_068608863.1, WP_068607416.1, WP_068607657.1, WP_068609239.1, WP_082882612.1, WP_068610528.1, WP_068605280.1, WP_068611215.1, WP_068610576.1, WP_082882613.1, WP_068603432.1, WP_068609823.1, WP_068610117.1, WP_068605832.1, WP_082882559.1, WP_068608399.1, WP_068609450.1, WP_082882576.1, WP_068604995.1, WP_068611028.1, WP_068604000.1, WP_068607410.1, WP_068607399.1, WP_068606545.1, WP_068607608.1, WP_068608547.1, WP_068604553.1, WP_068610795.1, WP_068607503.1, WP_068611245.1, WP_068610677.1, WP_068607404.1, WP_068605868.1, WP_068609005.1, WP_068603222.1, WP_068607521.1, WP_068610359.1, WP_068603215.1, WP_068607617.1, WP_068609393.1, WP_068603288.1, WP_068604846.1, WP_068607375.1, WP_068606543.1, WP_068606541.1, WP_068609180.1, WP_068607140.1, WP_068607509.1, WP_068611057.1, WP_068603286.1, WP_068604073.1, WP_068607517.1, WP_068607642.1, WP_068604922.1, WP_068605295.1, WP_068608844.1, WP_068610564.1, WP_068609175.1, WP_068603240.1, WP_068611243.1, WP_068606146.1, WP_068605293.1, WP_068609580.1, WP_068607408.1, WP_068608189.1, WP_068608665.1, WP_082882464.1, WP_068608246.1, WP_068605298.1, WP_068609316.1, WP_068609320.1, WP_068607403.1, WP_082882557.1, WP_068605869.1, WP_082882721.1, WP_082882740.1, WP_068605867.1, WP_082882739.1, WP_068607406.1, WP_068610013.1